Phospholipid metabolism in Actinomadura kijaniata

Class: Lipid metabolism. Proteins placed by automatic annotation (unreviewed entries).

Member: phosphate acyltransferase (EC 2.3.1.274). Genes: plsX (HNR61_008398, A0A7W3LYR5), plsX (HNR61_004475, A0A7W3QMR3)
  a fatty acyl-[ACP] + phosphate = an acyl phosphate + holo-[ACP] [RHEA:42292]
Other members. Genes: HNR61_001219 (A0A7W3LK47)
